A KEGG organism pathway
Organism: Equus asinus (ass) (Eukaryotes > Animals > Mammals > Perissodactyla)
Derived from the reference map by orthology, which does not show that the pathway is active here.

## Interactions and regulation (reference wiring, genes placed by orthology)
  Key: -> activation, -| inhibition, => induced expression, =| repressed expression, --- binding, -+- dissociation, ..> indirect effect, -/- lost interaction, ... state change.
  the complex of KLRD1 + 106834099 [KLRC1] group (106834099 [KLRC1], 106834100 [KLRC1], 106834123 [KLRC1], 106834144 [KLRC1], 106837399 [KLRC1], 106837401 [KLRC1]) -> PTPN6; PTPN11/106845198 [PTPN11]
  PTPN11/106845198 [PTPN11] -| VAV3/VAV1/VAV2; LCP2; LAT/LAT2 (dephosphorylation)
  LCP2 -> GRB2
  GRB2 -> SOS1/SOS2
  SOS1/SOS2 -> HRAS group (HRAS, KRAS, NRAS, 106829397 [KRAS])
  HRAS group -> BRAF group (BRAF, RAF1, ARAF, 106830991 [RAF1])
  BRAF group -> MAP2K1/MAP2K2 (phosphorylation)
  MAP2K1/MAP2K2 -> MAPK3/MAPK1 (phosphorylation)
  MAPK3/MAPK1 ..> TNF; CSF2; IFNG
  IFNG -> IFNGR1/IFNGR2; IFNAR1 group (IFNAR1, IFNAR2, IFNGR1, IFNGR2)
  IFNGR1/IFNGR2 ..> FAS
  IFNAR1 group ..> TNFSF10
  TNFSF10 -> 106826120 [TNFRSF10A_B]/106847693 [TNFRSF10A_B]/123275602 [TNFRSF10A_B]
  VAV3/VAV1/VAV2 -> RAC1/RAC2/RAC3
  RAC1/RAC2/RAC3 -> PAK1
  PAK1 -> MAP2K1/MAP2K2 (phosphorylation)
  LAT/LAT2 -> GRB2
  PTPN6 -| VAV3/VAV1/VAV2; LCP2; LAT/LAT2 (dephosphorylation)
  ICAM1/ICAM2 -> the complex of ITGAL + 106827902 [ITGB2]/106842975 [ITGB2]/123278215 [ITGB2]
  ICAM1/ICAM2 -> the complex of 106827902 [ITGB2]/106842975 [ITGB2]/123278215 [ITGB2] + ITGAL
  the complex of 106827902 [ITGB2]/106842975 [ITGB2]/123278215 [ITGB2] + ITGAL -> PTK2B; VAV3/VAV1/VAV2
  PTK2B -> RAC1/RAC2/RAC3
  LCK -> TYROBP (phosphorylation)
  TYROBP -> ZAP70; SYK
  TYROBP --- KLRD1; NCR2
  SYK -> PIK3CA group (PIK3CA, PIK3CD, PIK3CB, PIK3R3, PIK3R2, PIK3R1); SHC1 group (SHC1, SHC2, SHC3, SHC4)
  SYK -> LCP2; LAT/LAT2; LAT (phosphorylation)
  SHC1 group -> GRB2
  PIK3CA group -> RAC1/RAC2/RAC3
  LAT -> GRB2; PLCG1/PLCG2
  ZAP70 -> PIK3CA group; SHC1 group
  ZAP70 -> LCP2; LAT/LAT2; LAT (phosphorylation)
  SH3BP2 --- VAV3/VAV1/VAV2; PLCG1/PLCG2
  PLCG1/PLCG2 -> VAV3/VAV1/VAV2
  106827306 [IGH] -> LOC106831116
  FYN -> TYROBP; FCER1G/LOC106836365; CD247 (phosphorylation)
  CD247 -> ZAP70; SYK
  CD247 --- 106840912 [NCR1]; LOC106831116; NCR3
  FCER1G/LOC106836365 -> ZAP70; SYK
  FCER1G/LOC106836365 --- 106840912 [NCR1]; LOC106831116; NCR3
  106837208 [RAET1] -> KLRK1
  106836232 [MIC]/106836299 [MIC] -> KLRK1
  106837205 [ULBP] group (106837205 [ULBP], 106837209 [ULBP], 106837312 [ULBP], 106837315 [ULBP], 123285086 [ULBP]) -> KLRK1
  CD48 -> CD244
  CD244 -> SH2D1B; SH2D1A; LAT
  SH2D1A -> FYN
  FYN -> CD244 (phosphorylation)
  HCST -> PLCG1/PLCG2; PIK3CA group; GRB2
  HCST --- KLRK1
  PPP3CA group (PPP3CA, PPP3CB, PPP3CC, PPP3R1, PPP3R2) -> NFATC2/NFATC1 (dephosphorylation)
  NFATC2/NFATC1 ..> TNF; CSF2
  IFNG group (IFNG, IFNB1, LOC106824699, LOC106824700, LOC106824701, LOC106824784, LOC106824785, LOC106824786, LOC106828271, LOC106833890, 123280233 [IFNA], 123280237 [IFNA], 123280245 [IFNA], LOC123280259, LOC106828272, 106834164 [IFNB], LOC106834179, LOC106834202, 123280293 [IFNB]) -> IFNAR1 group
  FASLG -> FAS
  106828029 [GZMB] group (106828029 [GZMB], 106828030 [GZMB], 106830400 [GZMB], 106830406 [GZMB], 106830409 [GZMB], 106830410 [GZMB], 106830417 [GZMB], 106848556 [GZMB], 106848588 [GZMB], 106848589 [GZMB], 106848592 [GZMB], 106848611 [GZMB], 106848613 [GZMB], 123275657 [GZMB], 123283066 [GZMB]) -> CASP3; BID

## Genes
  FAS (106822180): tumor necrosis factor receptor superfamily member 6 isoform X2 [K04390]
  PIK3R3 (106822593): phosphoinositide-3-kinase regulatory subunit alpha/beta/delta [K02649]
  SH2D1B (106823692): SH2 domain-containing protein 1B [K07989]
  PRKCB (106823831): protein kinase C beta type isoform X1 [K19662; EC 2.7.11.13]
  NCR2 (106824521): natural cytotoxicity triggering receptor 2 isoform X1 [K06742]
  LOC106824699 (106824699): interferon alpha [K05414]
  LOC106824700 (106824700): interferon alpha [K05414]
  LOC106824701 (106824701): interferon alpha [K05414]
  LOC106824784 (106824784): interferon alpha [K05414]
  LOC106824785 (106824785): interferon alpha [K05414]
  LOC106824786 (106824786): interferon alpha [K05414]
  HRAS (106824973): GTPase HRas isoform X1 [K02833]
  PIK3R2 (106824993): LOW QUALITY PROTEIN: phosphatidylinositol 3-kinase regulatory subunit beta [K02649]
  TNF (106825034): tumor necrosis factor isoform X1 [K03156]
  NCR3 (106825037): natural cytotoxicity triggering receptor 3 isoform X3 [K06743]
  KRAS (106825548): GTPase KRas isoform X2 [K07827]
  NFATC2 (106825560): nuclear factor of activated T-cells, cytoplasmic 2 isoform X1 [K17332]
  SH3BP2 (106825837): SH3 domain-binding protein 2 isoform X2 [K07984]
  SOS1 (106825844): son of sevenless homolog 1 isoform X1 [K03099]
  106826120: tumor necrosis factor receptor superfamily member 1A-like [K04722]
  106827306: immunoglobulin heavy chain [K06856]
  VAV3 (106827371): guanine nucleotide exchange factor VAV3 [K05730]
  FCER1G (106827588): high affinity immunoglobulin epsilon receptor subunit gamma [K07983]
  106827902: LOW QUALITY PROTEIN: integrin beta-2-like [K06464]
  106828029: granzyme B-like isoform X1 [K01353; EC 3.4.21.79]
  106828030: granzyme H-like [K01353; EC 3.4.21.79]
  LOC106828271 (106828271): interferon alpha [K05414]
  LOC106828272 (106828272): interferon beta [K05415]
  PPP3R1 (106828340): calcineurin subunit B type 1 isoform X1 [K06268]
  SHC1 (106828516): SHC-transforming protein 1 isoform X3 [K06279]
  LCK (106829050): tyrosine-protein kinase Lck isoform X1 [K05856; EC 2.7.10.2]
  LAT (106829097): linker for activation of T-cells family member 1 isoform X1 [K07362]
  TYROBP (106829262): TYRO protein tyrosine kinase binding protein [K07992]
  HCST (106829263): hematopoietic cell signal transducer isoform X1 [K07988]
  PIK3CA (106829313): phosphatidylinositol 4,5-bisphosphate 3-kinase catalytic subunit alpha isoform isoform X1 [K00922; EC 2.7.1.153]
  RAF1 (106829345): RAF proto-oncogene serine/threonine-protein kinase isoform X1 [K04366; EC 2.7.11.1]
  106829397: GTPase KRas [K07827]
  SH2D1A (106829913): SH2 domain-containing protein 1A [K07990]
  CASP3 (106830081): caspase-3 isoform X1 [K02187; EC 3.4.22.56]
  GRB2 (106830292): growth factor receptor-bound protein 2 isoform X1 [K04364]
  106830400: granzyme B-like [K01353; EC 3.4.21.79]
  106830406: granzyme B-like isoform X3 [K01353; EC 3.4.21.79]
  106830409: granzyme B-like isoform X1 [K01353; EC 3.4.21.79]
  106830410: granzyme H-like [K01353; EC 3.4.21.79]
  106830417: granzyme H-like [K01353; EC 3.4.21.79]
  PRF1 (106830640): perforin-1 [K07818]
  106830991: LOW QUALITY PROTEIN: RAF proto-oncogene serine/threonine-protein kinase-like [K04366; EC 2.7.11.1]
  LOC106831116 (106831116): low affinity immunoglobulin gamma Fc region receptor III-B-like [K06463]
  PPP3R2 (106831788): calcineurin subunit B type 2 [K06268]
  ITGAL (106831918): integrin alpha-L isoform X1 [K05718]
  MAP2K2 (106832322): dual specificity mitogen-activated protein kinase kinase 2 [K04369; EC 2.7.12.2]
  PTK2B (106832511): protein-tyrosine kinase 2-beta isoform X1 [K05871; EC 2.7.10.2]
  VAV1 (106832766): proto-oncogene vav [K05730]
  IFNGR2 (106832838): interferon gamma receptor 2 [K05133]
  IFNAR1 (106832840): interferon alpha/beta receptor 1 [K05130]
  IFNAR2 (106832843): interferon alpha/beta receptor 2 isoform X1 [K05131]
  PLCG2 (106832855): 1-phosphatidylinositol 4,5-bisphosphate phosphodiesterase gamma-2 [K05859; EC 3.1.4.11]
  LOC106833890 (106833890): interferon alpha [K05414]
  106834099: NKG2-A/NKG2-B type II integral membrane protein-like isoform X1 [K06541]
  106834100: NKG2-A/NKG2-B type II integral membrane protein-like [K06541]
  106834123: NKG2-A/NKG2-B type II integral membrane protein-like [K06541]
  106834144: NKG2-A/NKG2-B type II integral membrane protein-like [K06541]
  106834164: interferon beta [K05415]
  LOC106834179 (106834179): interferon beta [K05415]
  LOC106834202 (106834202): interferon beta [K05415]
  SHC2 (106834253): LOW QUALITY PROTEIN: SHC-transforming protein 2 [K17447]
  PLCG1 (106834358): 1-phosphatidylinositol 4,5-bisphosphate phosphodiesterase gamma-1 isoform X1 [K01116; EC 3.1.4.11]
  PPP3CA (106834431): LOW QUALITY PROTEIN: serine/threonine-protein phosphatase 2B catalytic subunit alpha isoform [K04348; EC 3.1.3.16]
  NFATC1 (106834926): nuclear factor of activated T-cells, cytoplasmic 1 isoform X1 [K04446]
  ICAM2 (106835538): intercellular adhesion molecule 2 isoform X1 [K06523]
  PRKCA (106835567): protein kinase C alpha type isoform X1 [K02677; EC 2.7.11.13]
  NRAS (106835678): GTPase NRas [K07828]
  CD48 (106835769): CD48 antigen [K06479]
  CD244 (106835774): LOW QUALITY PROTEIN: natural killer cell receptor 2B4 [K06582]
  106836232: MHC class I-related protein [K07985]
  106836299: MHC class I-related protein [K07985]
  LOC106836365 (106836365): high affinity immunoglobulin epsilon receptor subunit gamma-like isoform X2 [K07983]
  PIK3CD (106836695): phosphatidylinositol 4,5-bisphosphate 3-kinase catalytic subunit delta isoform isoform X1 [K00922; EC 2.7.1.153]
  IFNGR1 (106837196): interferon gamma receptor 1 [K05132]
  106837205: UL16 binding protein [K07986]
  106837208: retinoic acid early transcript 1 [K07987]
  106837209: UL16 binding protein [K07986]
  106837312: UL16 binding protein [K07986]
  106837315: UL16 binding protein [K07986]
  LCP2 (106837366): lymphocyte cytosolic protein 2 isoform X1 [K07361]
  106837399: NKG2-A/NKG2-B type II integral membrane protein-like [K06541]
  106837401: NKG2-A/NKG2-B type II integral membrane protein-like isoform X1 [K06541]
  KLRK1 (106837402): NKG2-D type II integral membrane protein [K06728]
  KLRD1 (106837403): natural killer cells antigen CD94-like [K06516]
  RAC2 (106837585): ras-related C3 botulinum toxin substrate 2 isoform X1 [K07860]
  PIK3CB (106838100): phosphatidylinositol 4,5-bisphosphate 3-kinase catalytic subunit beta isoform [K00922; EC 2.7.1.153]
  SHC4 (106838625): SHC-transforming protein 4 [K17449]
  FASLG (106838669): tumor necrosis factor ligand superfamily member 6 [K04389]
  BID (106839441): BH3-interacting domain death agonist isoform X1 [K04726]
  SOS2 (106839506): son of sevenless homolog 2 isoform X1 [K03099]
  SYK (106839739): tyrosine-protein kinase SYK isoform X1 [K05855; EC 2.7.10.2]
  PIK3R1 (106840141): phosphatidylinositol 3-kinase regulatory subunit alpha isoform X2 [K02649]
  RAC1 (106840518): ras-related C3 botulinum toxin substrate 1 isoform X1 [K04392]
  MAP2K1 (106840602): dual specificity mitogen-activated protein kinase kinase 1 isoform X1 [K04368; EC 2.7.12.2]
  PRKCG (106840859): protein kinase C gamma type [K19663; EC 2.7.11.13]
  106840912: natural cytotoxicity triggering receptor 1-like [K06741]
  LAT2 (106840989): linker for activation of T-cells family member 2 [K26356]
  CSF2 (106841026): granulocyte-macrophage colony-stimulating factor [K05427]
  ICAM1 (106841519): intercellular adhesion molecule 1 [K06490]
  CD247 (106841549): T-cell surface glycoprotein CD3 zeta chain isoform X1 [K06453]
  SHC3 (106841633): LOW QUALITY PROTEIN: SHC-transforming protein 3 [K17448]
  PTPN11 (106842252): tyrosine-protein phosphatase non-receptor type 11 isoform X1 [K07293; EC 3.1.3.48]
  PPP3CB (106842388): serine/threonine-protein phosphatase 2B catalytic subunit beta isoform isoform X3 [K04348; EC 3.1.3.16]
  ZAP70 (106842544): tyrosine-protein kinase ZAP-70 isoform X1 [K07360; EC 2.7.10.2]
  BRAF (106842618): serine/threonine-protein kinase B-raf isoform X8 [K04365; EC 2.7.11.1]
  PAK1 (106842897): serine/threonine-protein kinase PAK 1 isoform X1 [K04409; EC 2.7.11.1]
  106842975: integrin beta-2 [K06464]
  IFNG (106843591): interferon gamma [K04687]
  106845198: tyrosine-protein phosphatase non-receptor type 11-like isoform X1 [K07293; EC 3.1.3.48]
  VAV2 (106845291): LOW QUALITY PROTEIN: guanine nucleotide exchange factor VAV2 [K05730]
  MAPK3 (106845632): mitogen-activated protein kinase 3 [K04371; EC 2.7.11.24]
  RAC3 (106846070): ras-related C3 botulinum toxin substrate 3 isoform X1 [K07861]
  FYN (106847048): tyrosine-protein kinase Fyn isoform X1 [K05703; EC 2.7.10.2]
  PTPN6 (106847314): tyrosine-protein phosphatase non-receptor type 6 isoform X1 [K05697; EC 3.1.3.48]
  TNFSF10 (106847522): tumor necrosis factor ligand superfamily member 10 isoform X2 [K04721]
  106847693: tumor necrosis factor receptor superfamily member 10B-like isoform X1 [K04722]
  PPP3CC (106847712): serine/threonine-protein phosphatase 2B catalytic subunit gamma isoform isoform X4 [K04348; EC 3.1.3.16]
  ARAF (106847984): serine/threonine-protein kinase A-Raf isoform X1 [K08845; EC 2.7.11.1]
  MAPK1 (106848262): mitogen-activated protein kinase 1 [K04371; EC 2.7.11.24]
  106848556: mast cell protease 8-like isoform X1 [K01353; EC 3.4.21.79]
  106848588: granzyme B-like [K01353; EC 3.4.21.79]
  106848589: granzyme H-like isoform X2 [K01353; EC 3.4.21.79]
  106848592: granzyme B-like isoform X1 [K01353; EC 3.4.21.79]
  106848611: granzyme H-like [K01353; EC 3.4.21.79]
  106848613: granzyme B-like [K01353; EC 3.4.21.79]
  123275602: tumor necrosis factor receptor superfamily member 1A-like [K04722]
  123275657: granzyme B-like isoform X1 [K01353; EC 3.4.21.79]
  123278215: integrin beta-2-like isoform X1 [K06464]
  123280233: interferon alpha [K05414]
  123280237: interferon alpha [K05414]
  123280245: interferon alpha [K05414]
  IFNB1 (123280255): interferon beta [K05415]
  LOC123280259 (123280259): interferon alpha [K05414]
  123280293: interferon beta [K05415]
  123283066: granzyme B-like isoform X1 [K01353; EC 3.4.21.79]
  123285086: UL16 binding protein [K07986]

## Compounds on the reference map, across all species
Calcium cation; Diacylglycerol; D-myo-Inositol 1,4,5-trisphosphate; Phosphatidylinositol-3,4,5-trisphosphate

The pathway described above: Natural killer cell mediated cytotoxicity - Equus asinus (ass)
KEGG pathway eai04650
Class: Organismal Systems > Immune system

Natural killer (NK) cells are lymphocytes of the innate immune system that are involved in early defenses against both allogeneic (nonself) cells and autologous cells undergoing various forms of stress, such as infection with viruses, bacteria, or parasites or malignant transformation. Although NK cells do not express classical antigen receptors of the immunoglobulin gene family, such as the antibodies produced by B cells or the T cell receptor expressed by T cells, they are equipped with various receptors whose engagement allows them to discriminate between target and nontarget cells. Activating receptors bind ligands on the target cell surface and trigger NK cell activation and target cell lysis. However Inhibitory receptors recognize MHC class I molecules (HLA) and inhibit killing by NK cells by overruling the actions of the activating receptors. This inhibitory signal is lost when the target cells do not express MHC class I and perhaps also in cells infected with virus, which might inhibit MHC class I exprssion or alter its conformation. The mechanism of NK cell killing is the same as that used by the cytotoxic T cells generated in an adaptive immune response; cytotoxic granules are released onto the surface of the bound target cell, and the effector proteins they contain penetrate the cell membrane and induce programmed cell death.

## Related pathways
  MAPK signaling pathway; Calcium signaling pathway; Cytokine-cytokine receptor interaction; Apoptosis; JAK-STAT signaling pathway
